Chlorophyll biosynthesis in Limnospira maxima CS-328

Class: Porphyrin-containing compound metabolism. Proteins placed by automatic annotation (unreviewed entries).

Member: magnesium chelatase (EC 6.6.1.1). Genes: AmaxDRAFT_4034 (B5W5I5), AmaxDRAFT_5264 (B5W914)
  protoporphyrin IX + Mg(2+) + ATP + H2O = Mg-protoporphyrin IX + ADP + phosphate + 3 H(+) [RHEA:13961]
Other members. Genes: AmaxDRAFT_3021 (B5W2M3)
